Pentose phosphate pathway - Rickettsia felis
KEGG pathway rfe00030
Organism: Rickettsia felis (Prokaryotes > Bacteria > Alphaproteobacteria > Rickettsia)
Derived from the reference map by orthology, which does not show that the pathway is active here.
Class: Metabolism > Carbohydrate metabolism

Reactions:
* D-Ribulose 5-phosphate <=> D-Ribose 5-phosphate. D-Ribose 5-phosphate <=> D-Ribulose 5-phosphate (R01056, EC 5.3.1.6). Catalysed by ribose 5-phosphate isomerase B: lacA (RF_0486).
* D-Ribose 5-phosphate <=> 5-Phospho-alpha-D-ribose 1-diphosphate. ATP + D-Ribose 5-phosphate <=> AMP + 5-Phospho-alpha-D-ribose 1-diphosphate (R01049, EC 2.7.6.1). Catalysed by ribose-phosphate pyrophosphokinase: prs (RF_0078).

Modules complete in this genome:
* PRPP biosynthesis, ribose-5P => PRPP (M00005)
